Organism: Aurantiacibacter luteus. Proteins placed by automatic annotation (unreviewed entries).

Member: thymidylate synthase (EC 2.1.1.45). Genes: thyA (AAW00_04570, A0A0G9MY78)
  dUMP + (6R)-5,10-methylene-5,6,7,8-tetrahydrofolate = 7,8-dihydrofolate + dTMP [RHEA:12104]

Pathway: dTTP biosynthesis (pyrimidine metabolism) in Aurantiacibacter luteus.
